Organism: Carica papaya
Source: MapMan bin assignment (PLAZA 5.0)

Cytosolic triose-phosphate isomerase (2):
Cpa.g.sc1.410, Cpa.g.sc81.140

Cytosolic fructose-bisphosphate aldolase (2):
Cpa.g.sc119.50, Cpa.g.sc12.98

Cytosolic fructose-1,6-bisphosphatase (1):
Cpa.g.sc21.192

Cytosolic phosphoglucose isomerase (1):
Cpa.g.sc36.68

Cytosolic phosphoglucomutase (1):
Cpa.g.sc2.232

Cytosolic UDP-glucose pyrophosphorylase (1):
Cpa.g.sc178.21

Synthase (4):
Cpa.g.sc46.57 Cpa.g.sc217.19 Cpa.g.sc142.9 Cpa.g.sc83.22

Phosphatase (2):
Cpa.g.sc222.17, Cpa.g.sc36.95

MapMan bin: Carbohydrate metabolism > sucrose metabolism > biosynthesis
Identifier: 3.1.2
Parent bin: Carbohydrate metabolism > sucrose metabolism
Child terms with annotated genes: Carbohydrate metabolism > sucrose metabolism > biosynthesis > cytosolic triose-phosphate isomerase (2); Carbohydrate metabolism > sucrose metabolism > biosynthesis > cytosolic fructose-bisphosphate aldolase (2); Carbohydrate metabolism > sucrose metabolism > biosynthesis > cytosolic fructose-1,6-bisphosphatase (1); Carbohydrate metabolism > sucrose metabolism > biosynthesis > cytosolic phosphoglucose isomerase (1); Carbohydrate metabolism > sucrose metabolism > biosynthesis > cytosolic phosphoglucomutase (1); Carbohydrate metabolism > sucrose metabolism > biosynthesis > cytosolic UDP-glucose pyrophosphorylase (1); Carbohydrate metabolism > sucrose metabolism > biosynthesis > sucrose-phosphate synthase (4); Carbohydrate metabolism > sucrose metabolism > biosynthesis > sucrose-phosphate phosphatase (2)
